One subsystem of Paraburkholderia_fungorum_MAG_04__testmultiplegenomes_RAST_fbamodel_SEED_model (TheMEMOLab/SalmonMicrobialGenomeAtlas_SMGA), a genome-scale metabolic model of Paraburkholderia fungorum: 5 reactions and 9 genes.
The model file names no subsystems; reactions are grouped by the subsystem or pathway that their identifiers have in BiGG, VMH, KEGG or MetaCyc, so a group may be only a fragment of its pathway.

- H2O + D-fructose-1,6-bisphosphate => Phosphate + D-fructose-6-phosphate in the cytosol_0. D-Fructose-1,6-bisphosphate 1-phosphohydrolase (EC 3.1.3.11), encoded by Paraburkholderia_fungorum_MAG_04__testmultiplegenomes.RAST.CDS.4847.
- D-fructose-1,6-bisphosphate <=> Glycerone-phosphate + Glyceraldehyde3-phosphate in the cytosol_0. D fructose 1 6 bisphosphate D glyceraldehyde 3 phosphate lyase glycerone phosphate forming (EC 4.1.2.13), encoded by Paraburkholderia_fungorum_MAG_04__testmultiplegenomes.RAST.CDS.5880 or Paraburkholderia_fungorum_MAG_04__testmultiplegenomes.RAST.CDS.4395.
- NAD + S-(Hydroxymethyl)glutathione <=> NADH + H+ + S-Formylglutathione in the cytosol_0. S-(hydroxymethyl)glutathione dehydrogenase (EC 1.-.-.-, 1.1.1.284), encoded by Paraburkholderia_fungorum_MAG_04__testmultiplegenomes.RAST.CDS.6981 or Paraburkholderia_fungorum_MAG_04__testmultiplegenomes.RAST.CDS.2029 or Paraburkholderia_fungorum_MAG_04__testmultiplegenomes.RAST.CDS.8668.
- H2O + S-Formylglutathione <=> GSH + Formate + H+ in the cytosol_0. S-Formylglutathione hydrolase (EC 3.1.2.12), encoded by Paraburkholderia_fungorum_MAG_04__testmultiplegenomes.RAST.CDS.6978 or Paraburkholderia_fungorum_MAG_04__testmultiplegenomes.RAST.CDS.8669.
- GSH + Formaldehyde <=> S-(Hydroxymethyl)glutathione in the cytosol_0. S-(hydroxymethyl)glutathione synthase (EC 4.4.1.22), encoded by Paraburkholderia_fungorum_MAG_04__testmultiplegenomes.RAST.CDS.6989.

Genes: Paraburkholderia_fungorum_MAG_04__testmultiplegenomes.RAST.CDS.4847, Paraburkholderia_fungorum_MAG_04__testmultiplegenomes.RAST.CDS.5880, Paraburkholderia_fungorum_MAG_04__testmultiplegenomes.RAST.CDS.4395, Paraburkholderia_fungorum_MAG_04__testmultiplegenomes.RAST.CDS.6981, Paraburkholderia_fungorum_MAG_04__testmultiplegenomes.RAST.CDS.2029, Paraburkholderia_fungorum_MAG_04__testmultiplegenomes.RAST.CDS.8668, Paraburkholderia_fungorum_MAG_04__testmultiplegenomes.RAST.CDS.6989, Paraburkholderia_fungorum_MAG_04__testmultiplegenomes.RAST.CDS.6978, Paraburkholderia_fungorum_MAG_04__testmultiplegenomes.RAST.CDS.8669

Subsystem: Methane metabolism